Organism: Cryobacterium tepidiphilum. Proteins placed by automatic annotation (unreviewed entries).

Sub-pathway: L-tryptophan from chorismate
Step 1 of 5: anthranilate synthase (EC 4.1.3.27). Genes: trpE (EEJ31_03815, A0A3M8LMG3)
  chorismate + L-glutamine = anthranilate + pyruvate + L-glutamate + H(+) [RHEA:21732]
Step 2 of 5: anthranilate phosphoribosyltransferase (EC 2.4.2.18). Genes: trpD (EEJ31_07955, A0A3M8LA81)
  N-(5-phospho-beta-D-ribosyl)anthranilate + diphosphate = 5-phospho-alpha-D-ribose 1-diphosphate + anthranilate [RHEA:11768]
Step 4 of 5: indole-3-glycerol-phosphate synthase (EC 4.1.1.48). Genes: trpC (EEJ31_03800, A0A3M8LNT1)
  1-(2-carboxyphenylamino)-1-deoxy-D-ribulose 5-phosphate + H(+) = (1S,2R)-1-C-(indol-3-yl)glycerol 3-phosphate + CO2 + H2O [RHEA:23476]
Step 5 of 5: tryptophan synthase (EC 4.2.1.20). Genes: trpA (EEJ31_03790, A0A3M8LM23), trpB (EEJ31_03795, A0A3M8LMA9)
  (1S,2R)-1-C-(indol-3-yl)glycerol 3-phosphate + L-serine = D-glyceraldehyde 3-phosphate + L-tryptophan + H2O [RHEA:10532]

Pathway: L-tryptophan biosynthesis (amino-acid biosynthesis) in Cryobacterium tepidiphilum.
